# Nitrogen metabolism - Eriocheir sinensis (Chinese mitten crab)
KEGG pathway esn00910
Organism: Eriocheir sinensis (Chinese mitten crab) (Eukaryotes > Animals > other Arthropods > Crustaceans)
The steps and any description are KEGG's general ones. This genome's genes are matched to them by orthology.
Class: Metabolism > Energy metabolism

The biological process of the nitrogen cycle is a complex interplay among different microorganisms catalyzing different reactions, where nitrogen is found in various oxidation states ranging from +5 in nitrate to -3 in ammonia. The core nitrogen cycle involves four reduction pathways and two oxidation pathways. Nitrogen fixation is the process of reducing atmospheric molecular nitrogen to ammonia, a biologically useful reduced form incorporated into amino acids and other vital compounds. The ability of fixing atmospheric nitrogen by the nitrogenase enzyme complex is present in restricted prokaryotes (diazotrophs). The other reduction pathways are assimilatory nitrate reduction and dissimilatory nitrate reduction both for conversion to ammonia, and denitrification. Denitrification is a respiration in which nitrate or nitrite is reduced as a terminal electron acceptor under low oxygen or anoxic conditions, producing gaseous nitrogen compounds (N2, NO and N2O) to the atmosphere. The two oxidation pathways are nitrification and anaerobic ammonium oxidation (anammox). Nitrification is the oxidation of ammonia (NH3) with oxygen into nitrite followed by the oxidation of nitrite into nitrate. The first step is performed by ammonia-oxidizing microorganisms (e.g., Nitrosomonas and Nitrosococcus) and the second step by nitrite-oxidizing microorganisms (e.g., Nitrobacter). Anammox is a biochemical process of oxidizing ammonium (NH4+) into dinitrogen gas (N2) using nitrite as an electron acceptor. It occurs in the anammoxosome, a membrane bound compartment inside the cytoplasm, of anammox bacteria (e.g., Planctomycetes).

Reactions:
* Ammonia => L-Glutamine. ATP + L-Glutamate + Ammonia <=> ADP + Orthophosphate + L-Glutamine (R00253, EC 6.3.1.2). Catalysed by glutamine synthetase: 127009934, 127009935, 127009936.
* L-Glutamate <=> Ammonia. L-Glutamate + NAD+ + H2O <=> 2-Oxoglutarate + Ammonia + NADH + H+ (R00243, EC 1.4.1.3). Catalysed by glutamate dehydrogenase (NAD(P)+): Gdh (126981502).
* L-Glutamate <=> Ammonia. L-Glutamate + NADP+ + H2O <=> 2-Oxoglutarate + Ammonia + NADPH + H+ (R00248, EC 1.4.1.3). Catalysed by glutamate dehydrogenase (NAD(P)+): Gdh.
* L-Glutamine => L-Glutamate. 2 L-Glutamate + NAD+ <=> L-Glutamine + 2-Oxoglutarate + NADH + H+ (R00093, EC 1.4.1.14). Catalysed by glutamate synthase (NADH): 126998347.
* CO2 => HCO3-. HCO3- + H+ <=> CO2 + H2O (R10092, EC 4.2.1.1). Catalysed by carbonic anhydrase: 126996969, CAH1 (127005583), 127009027, 127010344; carbonic anhydrase: CAHbeta (127007718); carbonic anhydrase 4: 127008411, 127010338, 127010345, 127010346.
